Pathway: Inositol phosphate metabolism - Cupriavidus taiwanensis
KEGG pathway cti00562
Organism: Cupriavidus taiwanensis (Prokaryotes > Bacteria > Betaproteobacteria > Cupriavidus)
Genes are placed on KEGG's reference pathway by orthology. The organism may not use every step.
Class: Metabolism > Carbohydrate metabolism

[Reactions]
1D-myo-Inositol 3-phosphate => myo-Inositol. 1D-myo-Inositol 3-phosphate + H2O <=> myo-Inositol + Orthophosphate (R01187, EC 3.1.3.25). Catalysed by myo-inositol-1(or 4)-monophosphatase: suhB (RALTA_A1192).
1-Phosphatidyl-D-myo-inositol => Inositol 1-phosphate. 1-Phosphatidyl-D-myo-inositol + H2O <=> Inositol 1-phosphate + 1,2-Diacyl-sn-glycerol (R03332, EC 3.1.4.3). Catalysed by phospholipase C: plcN2 (RALTA_B0343), plcN3 (RALTA_B1069), plcN1 (RALTA_A2216).
Inositol 1-phosphate => myo-Inositol. Inositol 1-phosphate + H2O <=> myo-Inositol + Orthophosphate (R01185, EC 3.1.3.25). Catalysed by myo-inositol-1(or 4)-monophosphatase: suhB.
3-Oxopropanoate => Acetyl-CoA. 3-Oxopropanoate + CoA + NAD+ <=> Acetyl-CoA + CO2 + NADH + H+ (R00705, EC 1.2.1.18, 1.2.1.27). Catalysed by malonate-semialdehyde dehydrogenase (acetylating) / methylmalonate-semialdehyde dehydrogenase: RALTA_A0213, mmsA (RALTA_B1109), RALTA_A3119.
3-Oxopropanoate => Acetyl-CoA. 3-Oxopropanoate + CoA + NADP+ <=> Acetyl-CoA + CO2 + NADPH + H+ (R00706, EC 1.2.1.18). Catalysed by malonate-semialdehyde dehydrogenase (acetylating) / methylmalonate-semialdehyde dehydrogenase: RALTA_A0213, mmsA, RALTA_A3119.
Glycerone phosphate => D-Glyceraldehyde 3-phosphate. D-Glyceraldehyde 3-phosphate <=> Glycerone phosphate (R01015, EC 5.3.1.1). Catalysed by triosephosphate isomerase (TIM): tpiA (RALTA_A1032).
myo-Inositol 4-phosphate => myo-Inositol. myo-Inositol 4-phosphate + H2O <=> myo-Inositol + Orthophosphate (R01186, EC 3.1.3.25). Catalysed by myo-inositol-1(or 4)-monophosphatase: suhB.
